# Glyma.20G224000 targets

Organism: Glycine max
Source: PlantRegMap
Method: promoter scan with the factor's binding motif, no further support

Genes with the motif in their promoter (320):
Glyma.01G015600 Glyma.01G019200 Glyma.01G024900 Glyma.01G034900 Glyma.01G100100 Glyma.01G153200 Glyma.01G154800 Glyma.01G155300 Glyma.01G210100 Glyma.01G216900 Glyma.01G222500 Glyma.02G007100 Glyma.02G007200 Glyma.02G016600 Glyma.02G031100 Glyma.02G037100 Glyma.02G040200 Glyma.02G097600 Glyma.02G103300 Glyma.02G103900 Glyma.02G106100 Glyma.02G127700 Glyma.02G133600 Glyma.02G155200 Glyma.02G160000
Glyma.02G263600 Glyma.02G263700 Glyma.02G279100 Glyma.02G291400 Glyma.02G293200 Glyma.02G304300 Glyma.03G016200 Glyma.03G031400 Glyma.03G060400 Glyma.03G076200 Glyma.03G107900 Glyma.03G108000 Glyma.03G113700 Glyma.03G116000 Glyma.03G146500 Glyma.03G152900 Glyma.03G153600 Glyma.03G166800 Glyma.03G207700 Glyma.03G222000 Glyma.03G232300 Glyma.03G256900 Glyma.03G258000 Glyma.04G021100 Glyma.04G037200
Glyma.04G089300 Glyma.04G091700 Glyma.04G100200 Glyma.04G138300 Glyma.04G149300 Glyma.04G175000 Glyma.04G182700 Glyma.04G187400 Glyma.04G189300 Glyma.04G192400 Glyma.04G221700 Glyma.04G223600 Glyma.05G015300 Glyma.05G053000 Glyma.05G096900 Glyma.05G131500 Glyma.05G143900 Glyma.05G149100 Glyma.05G167300 Glyma.05G171400 Glyma.05G172000 Glyma.05G194400 Glyma.05G199600 Glyma.05G210400 Glyma.06G011800
Glyma.06G034700 Glyma.06G037800 Glyma.06G038500 Glyma.06G049200 Glyma.06G078700 Glyma.06G086000 Glyma.06G088600 Glyma.06G093500 Glyma.06G114100 Glyma.06G278000 Glyma.06G278100 Glyma.06G279100 Glyma.06G288900 Glyma.06G295900 Glyma.06G314900 Glyma.06G318400 Glyma.07G024000 Glyma.07G051000 Glyma.07G073600 Glyma.07G124600 Glyma.07G131800 Glyma.07G147100 Glyma.07G164400 Glyma.07G172100 Glyma.07G195600
Glyma.07G198200 Glyma.07G215300 Glyma.07G222700 Glyma.07G245700 Glyma.07G248400 Glyma.08G002800 Glyma.08G005500 Glyma.08G021000 Glyma.08G027800 Glyma.08G032600 Glyma.08G062300 Glyma.08G068400 Glyma.08G085200 Glyma.08G127200 Glyma.08G146300 Glyma.08G146500 Glyma.08G213400 Glyma.08G222600 Glyma.08G224000 Glyma.08G227400 Glyma.08G231300 Glyma.08G237300 Glyma.08G248900 Glyma.08G265500 Glyma.08G334800
Glyma.08G357200 Glyma.09G030500 Glyma.09G034000 Glyma.09G057400 Glyma.09G059200 Glyma.09G093000 Glyma.09G096300 Glyma.09G097800 Glyma.09G119300 Glyma.09G134700 Glyma.09G154900 Glyma.09G183000 Glyma.09G209000 Glyma.09G218500 Glyma.09G229100 Glyma.09G244700 Glyma.09G244900 Glyma.09G254900 Glyma.10G029200 Glyma.10G033500 Glyma.10G036100 Glyma.10G063200 Glyma.10G095900 Glyma.10G105900 Glyma.10G148600
Glyma.10G156200 Glyma.10G159000 Glyma.10G162600 Glyma.10G173500 Glyma.10G180200 Glyma.10G183600 Glyma.10G217900 Glyma.10G235400 Glyma.10G245500 Glyma.10G253300 Glyma.10G269100 Glyma.10G292500 Glyma.11G038500 Glyma.11G053400 Glyma.11G061200 Glyma.11G080300 Glyma.11G080600 Glyma.11G085200 Glyma.11G089300 Glyma.11G095900 Glyma.11G107100 Glyma.11G148700 Glyma.11G168700 Glyma.11G170100 Glyma.11G180500
Glyma.11G188000 Glyma.11G190200 Glyma.11G193000 Glyma.11G219100 Glyma.11G219200 Glyma.11G233000 Glyma.11G243800 Glyma.11G244400 Glyma.11G244500 Glyma.11G245200 Glyma.11G252000 Glyma.12G014200 Glyma.12G063600 Glyma.12G086500 Glyma.12G093800 Glyma.12G098700 Glyma.12G103300 Glyma.12G104000 Glyma.12G134500 Glyma.12G161500 Glyma.12G178300 Glyma.12G190800 Glyma.12G202200 Glyma.13G035800 Glyma.13G055600
Glyma.13G080200 Glyma.13G091000 Glyma.13G099700 Glyma.13G104800 Glyma.13G131000 Glyma.13G163100 Glyma.13G166500 Glyma.13G178200 Glyma.13G181600 Glyma.13G194700 Glyma.13G195100 Glyma.13G213100 Glyma.13G239500 Glyma.13G249300 Glyma.13G255900 Glyma.13G258300 Glyma.13G280200 Glyma.13G294200 Glyma.13G302000 Glyma.13G322200 Glyma.13G323500 Glyma.13G330200 Glyma.13G334200 Glyma.13G347600 Glyma.13G358600
Glyma.14G021200 Glyma.14G035500 Glyma.14G047800 Glyma.14G071400 Glyma.14G071500 Glyma.14G079300 Glyma.14G093900 Glyma.14G171600 Glyma.14G181100 Glyma.14G214600 Glyma.15G020200 Glyma.15G021600 Glyma.15G021700 Glyma.15G021800 Glyma.15G050300 Glyma.15G067100 Glyma.15G073700 Glyma.15G112300 Glyma.15G159600 Glyma.15G159800 Glyma.15G160100 Glyma.15G161800 Glyma.15G163700 Glyma.15G185800 Glyma.15G196400
Glyma.15G222200 Glyma.15G257600 Glyma.15G266100 Glyma.16G020100 Glyma.16G044800 Glyma.16G105400 Glyma.16G113500 Glyma.16G120300 Glyma.16G131000 Glyma.16G200000 Glyma.17G031900 Glyma.17G033400 Glyma.17G044700 Glyma.17G063200 Glyma.17G067500 Glyma.17G070900 Glyma.17G097800 Glyma.17G111900 Glyma.17G114300 Glyma.17G135300 Glyma.17G175900 Glyma.17G218000 Glyma.17G223700 Glyma.17G224100 Glyma.17G229700
Glyma.17G238300 Glyma.17G244100 Glyma.17G251500 Glyma.18G038100 Glyma.18G051700 Glyma.18G055800 Glyma.18G089600 Glyma.18G102000 Glyma.18G116300 Glyma.18G158000 Glyma.18G180300 Glyma.18G238500 Glyma.18G256000 Glyma.18G258500 Glyma.19G021300 Glyma.19G038500 Glyma.19G042100 Glyma.19G087000 Glyma.19G112400 Glyma.19G116500 Glyma.19G149800 Glyma.19G156400 Glyma.19G165400 Glyma.19G175100 Glyma.19G192000
Glyma.19G198700 Glyma.19G230200 Glyma.19G255100 Glyma.20G027300 Glyma.20G042400 Glyma.20G065500 Glyma.20G132400 Glyma.20G139600 Glyma.20G152200 Glyma.20G167700 Glyma.20G173800 Glyma.20G191700 Glyma.20G200800 Glyma.20G225300 Glyma.20G239300 Glyma.20G246600 Glyma.U012700 Glyma.U014600 Glyma.U017100 Glyma.U017200
